A KEGG organism pathway
Organism: Allobrachymonas wangyanguii (Prokaryotes > Bacteria > Betaproteobacteria > Allobrachymonas)
Genes are placed on KEGG's reference pathway by orthology. The organism may not use every step.
Only part of this genome's gene assignments is listed here.

[Interactions and regulation (reference wiring, genes placed by orthology)]
  Sulfate/Thiosulfate is linked to cysT (relation type not given).
  Orthophosphate is linked to the complex of pstA + pstC + pstS (relation type not given).
  Orthophosphoric monoester is linked to phnE (relation type not given).
  Molybdate is linked to modA (relation type not given).
  Lipopolysaccharide is linked to the complex of lptB + lptG (relation type not given).
  Betaine/Choline/L-Proline is linked to the complex of proW + proX (relation type not given).
  L-Valine/L-Leucine/L-Isoleucine is linked to ACI3EV_08640 [livK] (relation type not given).
  Phospholipid is linked to the complex of ACI3EV_08540 [mlaF] + ACI3EV_08545 [mlaE] (relation type not given).

[Genes]
  ACI3EV_08640: ABC transporter substrate-binding protein [K01999]
  proW (ACI3EV_10685): glycine betaine/proline transport system permease protein [K02001]
  proX (ACI3EV_10690): glycine betaine/proline transport system substrate-binding protein [K02002]
  modA (ACI3EV_10505): molybdate transport system substrate-binding protein [K02020]
  pstC (ACI3EV_03335): phosphate transport system permease protein [K02037]
  pstA (ACI3EV_03340): phosphate transport system permease protein [K02038]
  pstS (ACI3EV_03325): phosphate transport system substrate-binding protein [K02040]
  pstS (ACI3EV_03330): phosphate transport system substrate-binding protein [K02040]
  phnE (ACI3EV_08605): phosphonate transport system permease protein [K02042]
  cysT (ACI3EV_08580): sulfate/thiosulfate transport system permease protein [K02046]
  ACI3EV_08540: ABC transporter ATP-binding protein [K02065]
  ACI3EV_08545: MlaE family ABC transporter permease [K02066]
  ACI3EV_01250: MacB family efflux pump subunit [K05685; EC 7.6.2.-]
  lptB (ACI3EV_00035): lipopolysaccharide export system ATP-binding protein [K06861; EC 7.5.2.5]
  lptG (ACI3EV_07060): lipopolysaccharide export system permease protein [K11720]
  ACI3EV_03820: type I secretion system permease/ATPase [K12541]
  cydD (ACI3EV_09925): ATP-binding cassette, subfamily C, bacterial CydD [K16013]
  ACI3EV_01880: ABCB family ABC transporter ATP-binding protein/permease [K24821]

This pathway is ABC transporters - Allobrachymonas wangyanguii.
KEGG pathway bwn02010
Class: Environmental Information Processing > Membrane transport

The ATP-binding cassette (ABC) transporters form one of the largest known protein families, and are widespread in bacteria, archaea, and eukaryotes. They couple ATP hydrolysis to active transport of a wide variety of substrates such as ions, sugars, lipids, sterols, peptides, proteins, and drugs. The structure of a prokaryotic ABC transporter usually consists of three components; typically two integral membrane proteins each having six transmembrane segments, two peripheral proteins that bind and hydrolyze ATP, and a periplasmic (or lipoprotein) substrate-binding protein. Many of the genes for the three components form operons as in fact observed in many bacterial and archaeal genomes. On the other hand, in a typical eukaryotic ABC transporter, the membrane spanning protein and the ATP-binding protein are fused, forming a multi-domain protein with the membrane-spanning domain (MSD) and the nucleotide-binding domain (NBD).
